Benzoate degradation in Drosophila pseudoobscura pseudoobscura
Subsystem of Path2Models BMID000000141354, a genome-scale metabolic model of Drosophila pseudoobscura pseudoobscura. It holds 2 reactions and 4 genes.
The model assigns no subsystems; reactions are grouped by the KEGG pathway of their KEGG reaction, so a group may be only a fragment of its pathway. Arrows are two-way because the pipeline did not curate directions.

- H2O + crotonoyl-CoA(4-) <-> (S)-3-hydroxybutanoyl-CoA(4-) in the intracellular. (S)-3-Hydroxybutanoyl-CoA hydro-lyase (EC 4.2.1.-, 4.2.1.116, 4.2.1.17, 4.2.1.55), encoded by Dpse_GA18151 or Dpse_GA19673.
- CoA + acetoacetyl-CoA(4-) <-> 2 acetyl-CoA(4-) in the intracellular. Acetyl-CoA:acetyl-CoA C-acetyltransferase (EC 2.3.1.16, 2.3.1.9), encoded by Dpse_GA10651 or Dpse_GA21576.